TRNA-queuosine biosynthesis in Mangrovibacterium diazotrophicum

Class: tRNA modification. Proteins placed by automatic annotation (unreviewed entries).

Member: preQ1 synthase (EC 1.7.1.13). Genes: queF (BC643_2104, A0A419W8H5)
  7-aminomethyl-7-carbaguanine + 2 NADP(+) = 7-cyano-7-carbaguanine + 2 NADPH + 3 H(+) [RHEA:13409]
Member: tRNA-guanosine(34) preQ1 transglycosylase (EC 2.4.2.29). Genes: tgt (BC643_3153, A0A419WBK0)
  7-aminomethyl-7-carbaguanine + guanosine(34) in tRNA = 7-aminomethyl-7-carbaguanosine(34) in tRNA + guanine [RHEA:24104]
Member: S-adenosylmethionine:tRNA ribosyltransferase-isomerase (EC 2.4.99.17). Genes: queA (BC643_2963, A0A419WAW9)
  7-aminomethyl-7-carbaguanosine(34) in tRNA + S-adenosyl-L-methionine = epoxyqueuosine(34) in tRNA + adenine + L-methionine + 2 H(+) [RHEA:32155]
Member: epoxyqueuosine reductase (EC 1.17.99.6). Genes: queG (BC643_2118, A0A419W8F6)
  epoxyqueuosine(34) in tRNA + AH2 = queuosine(34) in tRNA + A + H2O [RHEA:32159]
